MapMan bin: Protein modification > phosphorylation > CAMK protein kinase superfamily
Species: Brassica oleracea
Database: MapMan bin assignment (PLAZA 5.0)
Identifier: 18.4.5
Parent bin: Protein modification > phosphorylation
Child terms with annotated genes: Protein modification > phosphorylation > CAMK protein kinase superfamily > SNF1-related SnRK1 kinase complex (19); Protein modification > phosphorylation > CAMK protein kinase superfamily > SNF1-related protein kinase (SnRK2) (14); Protein modification > phosphorylation > CAMK protein kinase superfamily > SNF1-related protein kinase (SnRK3) (48); Protein modification > phosphorylation > CAMK protein kinase superfamily > protein kinase (CDPK) (49); Protein modification > phosphorylation > CAMK protein kinase superfamily > protein kinase (CRK) (11); Protein modification > phosphorylation > CAMK protein kinase superfamily > protein kinase (PEPRK) (4); Protein modification > phosphorylation > CAMK protein kinase superfamily > PEP carboxylase kinase (PPCK) (3); Protein modification > phosphorylation > CAMK protein kinase superfamily > protein kinase (GRIK) (2)

Protein modification > phosphorylation > CAMK protein kinase superfamily > SNF1-related SnRK1 kinase complex (19):
- BolC1t03130H
- BolC1t05926H
- BolC2t07111H
- BolC2t08757H
- BolC2t11591H
- BolC3t16244H
- BolC4t23853H
- BolC4t26168H
- BolC5t29460H
- BolC5t35115H
- BolC6t39433H
- BolC7t44327H
- BolC7t45304H
- BolC7t45676H
- BolC8t48360H
- BolC8t48881H
- BolC8t49987H
- BolC8t52498H
- BolC9t58350H

Protein modification > phosphorylation > CAMK protein kinase superfamily > SNF1-related protein kinase (SnRK2) (14):
- BolC1t00103H
- BolC1t00467H
- BolC1t03716H
- BolC3t12979H
- BolC3t18533H
- BolC4t26809H
- BolC5t29669H
- BolC6t38221H
- BolC6t40247H
- BolC7t43014H
- BolC7t45098H
- BolC7t46447H
- BolC8t52381H
- BolC9t59581H

Protein modification > phosphorylation > CAMK protein kinase superfamily > SNF1-related protein kinase (SnRK3) (48):
BolC1t00787H, BolC1t01246H, BolC1t01900H, BolC1t02803H, BolC1t02808H, BolC1t04066H, BolC2t06003H, BolC2t06004H, BolC2t06259H, BolC2t07113H, BolC2t07453H, BolC2t10716H, BolC3t13930H, BolC3t14378H, BolC3t14917H, BolC3t17169H, BolC3t19819H, BolC3t20413H, BolC3t21148H, BolC4t22494H, BolC4t23068H, BolC4t23071H, BolC4t23553H, BolC4t26251H, BolC4t27044H,
BolC4t27154H, BolC4t27436H, BolC4t27829H, BolC5t28863H, BolC5t31643H, BolC5t32285H, BolC5t32741H, BolC5t33623H, BolC6t35398H, BolC6t35399H, BolC7t42031H, BolC7t43449H, BolC7t44801H, BolC7t46289H, BolC8t47344H, BolC8t52865H, BolC9t57804H, BolC9t57883H, BolC9t58347H, BolC9t58349H, BolC9t59412H, BolC9t59664H, BolC9t59665H

Protein modification > phosphorylation > CAMK protein kinase superfamily > protein kinase (CDPK) (49):
- BolC1t01564H
- BolC3t18142H
- BolC3t13139H
- BolC3t17404H
- BolC1t00349H
- BolC6t39913H
- BolC9t58415H
- BolC8t51845H
- BolC3t12777H
- BolC9t58546H
- BolC7t46576H
- BolC8t50323H
- BolC7t45178H
- BolC3t16702H
- BolC5t30433H
- BolC7t46795H
- BolC6t40034H
- BolC2t12134H
- BolC9t59941H
- BolC3t14449H
- BolC3t14961H
- BolC3t15771H
- BolC2t10041H
- BolC4t25695H
- BolC4t27965H
- BolC5t32452H
- BolC8t50906H
- BolC4t21951H
- BolC2t06956H
- BolC4t23396H
- BolC7t43082H
- BolC1t01803H
- BolC9t54087H
- BolC7t40915H
- BolC7t46533H
- BolC2t12133H
- BolC9t58539H
- BolC7t41008H
- BolC7t45793H
- BolC6t37607H
- BolC9t54223H
- BolC9t59271H
- BolC4t24333H
- BolC5t34397H
- BolC3t18083H
- BolC4t28427H
- BolC9t53676H
- BolC2t06510H
- BolC4t27586H

Protein modification > phosphorylation > CAMK protein kinase superfamily > protein kinase (CRK) (11):
BolC4t25227H, BolC7t44849H, BolC4t21889H, BolC3t17304H, BolC4t28723H, BolC1t04458H, BolC8t47190H, BolC8t50180H, BolC3t18817H, BolC1t02915H, BolC8t50057H

Protein modification > phosphorylation > CAMK protein kinase superfamily > protein kinase (PEPRK) (4):
BolC5t29802H BolC8t49180H BolC8t52256H BolC8t52267H

Protein modification > phosphorylation > CAMK protein kinase superfamily > PEP carboxylase kinase (PPCK) (3):
BolC5t34925H, BolC8t48846H, BolC5t29433H

Protein modification > phosphorylation > CAMK protein kinase superfamily > protein kinase (GRIK) (2):
BolC9t58195H, BolC2t07246H
